Organism: Bacillus subtilis 168
Source: BsubCyc 2.6
This pathway was predicted computationally in this organism.

Reactions in order:
1. L-aspartate + 2-oxoglutarate => L-glutamate + oxaloacetate (EC 2.6.1.1)
   enzyme: putative aspartate aminotransferase, encoded by aspB (BSU22370), yhdR (BSU09570), yugH (BSU31400)

Genes (3): aspB, yhdR, yugH

This is the pathway aspartate degradation I

Identifier: ASPARTATE-DEG1-PWY
Pathway class: L-aspartate Degradation
Evidence: computational
